Ubiquinone biosynthesis in Sphingomonas aerophila

Class: Cofactor biosynthesis. Proteins placed by automatic annotation (unreviewed entries).

Member: 4-hydroxybenzoate polyprenyltransferase (EC 2.5.1.39). Genes: ubiA (FHS94_001338, A0A7W9BC52)
  all-trans-octaprenyl diphosphate + 4-hydroxybenzoate = 4-hydroxy-3-(all-trans-octaprenyl)benzoate + diphosphate [RHEA:27782]
Member: 2-methoxy-6-polyprenyl-1,4-benzoquinol methylase (EC 2.1.1.201); demethylmenaquinone methyltransferase (EC 2.1.1.163). Genes: ubiE (FHS94_002380, A0A7W9EUR4)
  a 2-methoxy-6-(all-trans-polyprenyl)benzene-1,4-diol + S-adenosyl-L-methionine = a 5-methoxy-2-methyl-3-(all-trans-polyprenyl)benzene-1,4-diol + S-adenosyl-L-homocysteine + H(+) [RHEA:28286]
  a 2-demethylmenaquinol + S-adenosyl-L-methionine = a menaquinol + S-adenosyl-L-homocysteine + H(+) [RHEA:42640]
Member: 3-demethylubiquinol 3-O-methyltransferase (EC 2.1.1.64); 2-polyprenyl-6-hydroxyphenol methylase (EC 2.1.1.222). Genes: ubiG (FHS94_000536, A0A7W9BAN2)
  a 3-demethylubiquinol + S-adenosyl-L-methionine = a ubiquinol + S-adenosyl-L-homocysteine + H(+) [RHEA:44380]
  a 3-(all-trans-polyprenyl)benzene-1,2-diol + S-adenosyl-L-methionine = a 2-methoxy-6-(all-trans-polyprenyl)phenol + S-adenosyl-L-homocysteine + H(+) [RHEA:31411]
Member: 3-demethoxyubiquinol 3-hydroxylase (EC 1.14.99.60). Genes: coq7 (FHS94_000101, A0A7W9B9U0)
  a 5-methoxy-2-methyl-3-(all-trans-polyprenyl)benzene-1,4-diol + AH2 + O2 = a 3-demethylubiquinol + A + H2O [RHEA:50908]
Other members. Genes: FHS94_000337 (A0A7W9BAM8), FHS94_002381 (A0A7W9EUU0)
